Organism: Homo sapiens

Components:
HDAC3 (Histone deacetylase 3, UniProt O15379)
TBL1X (F-box-like/WD repeat-containing protein TBL1X, UniProt O60907)
NCOR1 (Nuclear receptor corepressor 1, UniProt O75376)
GPS2 (G protein pathway suppressor 2, UniProt Q13227)
ANKRD11 (Ankyrin repeat domain-containing protein 11, UniProt Q6UB99)
WDR87 (WD repeat-containing protein 87, UniProt Q6ZQQ6)
TBL1Y (F-box-like/WD repeat-containing protein TBL1Y, UniProt Q9BQ87)
TBL1XR1 (F-box-like/WD repeat-containing protein TBL1XR1, UniProt Q9BZK7)
SETD5 (Histone-lysine N-methyltransferase SETD5, UniProt Q9C0A6)

hu.MAP: huMAP3_04325.1
Evidence: machine learning method evidence used in automatic assertion (ECO:0008004)

Complex: Predicted complex ANKRD11-GPS2-HDAC3-NCOR1 and others
Complex Portal accession: CPX-15289